One subsystem of EMBL GEMs Mycobacterium terrae CIP 104321, a genome-scale metabolic model of Mycobacterium terrae CIP 104321: 8 reactions and 14 genes.
The model file names no subsystems; reactions are grouped by the subsystem or pathway that their identifiers have in BiGG, VMH, KEGG or MetaCyc, so a group may be only a fragment of its pathway.

- Cys-Gly + H2O => L-Cysteine + Glycine in the cytosol. Alanyl aminopeptidase (cys-gly) (EC 3.4.13.18), encoded by WP_085260302.1 or WP_085261048.1.
- ATP + GTP + H2O + Sulfate => Adenosine 5'-phosphosulfate + GDP + Phosphate + Diphosphate in the cytosol. Sulfate adenyltransferase (EC 2.7.7.4), encoded by WP_085258910.1 or (WP_085261908.1 and WP_085261909.1).
- Adenosine 5'-phosphosulfate + ATP => ADP + H+ + 3'-Phosphoadenylyl sulfate in the cytosol. Adenylyl-sulfate kinase (EC 2.7.1.25), encoded by WP_085261908.1 and WP_085261909.1.
- 3'-Phosphoadenylyl sulfate + Reduced thioredoxin => 2 H+ + Adenosine 3',5'-bisphosphate + Sulfite + Oxidized thioredoxin in the cytosol. Phosphoadenylyl-sulfate reductase (thioredoxin) (EC 1.8.4.8), encoded by WP_085258880.1 or WP_085259529.1 or WP_085259646.1.
- H2O + Adenosine 3',5'-bisphosphate => AMP + Phosphate in the cytosol. 3',5'-bisphosphate nucleotidase (EC 3.1.3.7), encoded by WP_085261907.1 or WP_085262701.1.
- Acetyl-CoA + L-Serine <=> O-Acetyl-L-serine + CoA in the cytosol. Serine O-acetyltransferase (EC 2.3.1.30), encoded by WP_085259533.1 or WP_085261073.1.
- O-Acetyl-L-serine + Hydrogen sulfide => Acetate + L-Cysteine + H+ in the cytosol. Cysteine synthase (EC 2.5.1.65), encoded by WP_085261072.1.
- O-Acetyl-L-serine + Thiosulfate => Acetate + S-Sulfo-L-cysteine in the cytosol. O-acetyl-L-serine sulfhydrylase (EC 2.5.1.47), encoded by WP_085261891.1.

Genes: WP_085261908.1, WP_085261909.1, WP_085260302.1, WP_085261048.1, WP_085261907.1, WP_085262701.1, WP_085261072.1, WP_085258880.1, WP_085259529.1, WP_085259646.1, WP_085258910.1, WP_085259533.1, WP_085261073.1, WP_085261891.1

Subsystem: Cysteine Metabolism